NAD(+) biosynthesis in Chitinophaga japonensis

Class: Cofactor biosynthesis. Proteins placed by automatic annotation (unreviewed entries).

Sub-pathway: iminoaspartate from L-aspartate (oxidase route)
Step 1 of 1: L-aspartate oxidase (EC 1.4.3.16). Genes: LX66_1318 (A0A562TEG4)
  L-aspartate + O2 = iminosuccinate + H2O2 [RHEA:25876]

Sub-pathway: quinolinate from iminoaspartate
Step 1 of 1: quinolinate synthase (EC 2.5.1.72). Genes: nadA (LX66_1099, A0A562TEB3)
  iminosuccinate + dihydroxyacetone phosphate = quinolinate + phosphate + 2 H2O + H(+) [RHEA:25888]

Sub-pathway: nicotinate D-ribonucleotide from quinolinate
Step 1 of 1: nicotinate-nucleotide diphosphorylase (carboxylating) (EC 2.4.2.19). Genes: LX66_0796 (A0A562TCZ0)
  nicotinate beta-D-ribonucleotide + CO2 + diphosphate = quinolinate + 5-phospho-alpha-D-ribose 1-diphosphate + 2 H(+) [RHEA:12733]

Sub-pathway: deamido-NAD(+) from nicotinate D-ribonucleotide
Step 1 of 1: nicotinate-nucleotide adenylyltransferase (EC 2.7.7.18). Genes: nadD (LX66_1136, A0A562TF82)
  nicotinate beta-D-ribonucleotide + ATP + H(+) = deamido-NAD(+) + diphosphate [RHEA:22860]

Sub-pathway: NAD(+) from deamido-NAD(+) (L-Gln route)
Step 1 of 1: NAD(+) synthase (glutamine-hydrolyzing) (EC 6.3.5.1). Genes: nadE (LX66_0589, A0A562TD90)
  deamido-NAD(+) + L-glutamine + ATP + H2O = L-glutamate + AMP + diphosphate + NAD(+) + H(+) [RHEA:24384]
